# Pyrimidine metabolism - Corynebacterium hindlerae
KEGG pathway chin00240
Organism: Corynebacterium hindlerae (Prokaryotes > Bacteria > Actinomycetota > Corynebacterium)
The steps and any description are KEGG's general ones. This genome's genes are matched to them by orthology.
Class: Metabolism > Nucleotide metabolism

## Pyrimidine deoxyribonucleotide biosynthesis, UDP => dTTP (module M00938, complete in this genome)
(1) UDP => dUDP. dUDP + Thioredoxin disulfide + H2O <=> Thioredoxin + UDP (R02018, EC 1.17.4.1). Catalysed by ribonucleoside-diphosphate reductase alpha chain: nrdE (J5O04_11605); ribonucleoside-diphosphate reductase beta chain: nrdF (J5O04_03040), nrdF (J5O04_11595).
(2) dUDP <=> dUTP. ATP + dUDP <=> ADP + dUTP (R02331, EC 2.7.4.6). Catalysed by nucleoside-diphosphate kinase: ndk (J5O04_11095).
(3) dUTP => dUMP. dUTP + H2O <=> dUMP + Diphosphate (R02100, EC 3.6.1.23). Catalysed by dUTP diphosphatase: dut (J5O04_07360).
(4) dUMP => dTMP. dUMP + 5,10-Methylenetetrahydrofolate <=> Dihydrofolate + dTMP (R02101, EC 2.1.1.45). Catalysed by thymidylate synthase: J5O04_05230. Alternatively: 5,10-Methylenetetrahydrofolate + dUMP + NADPH + H+ <=> Tetrahydrofolate + dTMP + NADP+ (R06613, EC 2.1.1.148). Catalysed by thymidylate synthase (FAD): J5O04_07055.
(5) dTMP => dTDP. ATP + dTMP <=> ADP + dTDP (R02094, EC 2.7.4.9). Catalysed by dTMP kinase: J5O04_04595.
(6) dTDP <=> dTTP. ATP + dTDP <=> ADP + dTTP (R02093, EC 2.7.4.6). Catalysed by nucleoside-diphosphate kinase: ndk.

## Deoxyribonucleotide biosynthesis, ADP/GDP/CDP/UDP => dATP/dGTP/dCTP/dUTP (module M00053, complete in this genome)
(1) ADP => dADP. dADP + Thioredoxin disulfide + H2O <=> Thioredoxin + ADP (R02017, EC 1.17.4.1). Catalysed by ribonucleoside-diphosphate reductase alpha chain: nrdE; ribonucleoside-diphosphate reductase beta chain: nrdF.
(2) dADP => dATP. ATP + dADP <=> ADP + dATP (R01137, EC 2.7.4.6). Catalysed by nucleoside-diphosphate kinase: ndk.
(3) New starting compound: GDP => dGDP. dGDP + Thioredoxin disulfide + H2O <=> GDP + Thioredoxin (R02019, EC 1.17.4.1). Catalysed by ribonucleoside-diphosphate reductase alpha chain: nrdE; ribonucleoside-diphosphate reductase beta chain: nrdF.
(4) dGDP => dGTP. ATP + dGDP <=> ADP + dGTP (R01857, EC 2.7.4.6). Catalysed by nucleoside-diphosphate kinase: ndk.
(5) New starting compound: CDP => dCDP. dCDP + Thioredoxin disulfide + H2O <=> Thioredoxin + CDP (R02024, EC 1.17.4.1). Catalysed by ribonucleoside-diphosphate reductase alpha chain: nrdE; ribonucleoside-diphosphate reductase beta chain: nrdF.
(6) dCDP <=> dCTP. ATP + dCDP <=> ADP + dCTP (R02326, EC 2.7.4.6). Catalysed by nucleoside-diphosphate kinase: ndk.
(7) New starting compound: UDP => dUDP. Reaction R02018 (nrdE, nrdF), as in step 1 of module M00938.
(8) dUDP <=> dUTP. Reaction R02331 (ndk), as in step 2 of module M00938.

## De novo pyrimidine biosynthesis, glutamine (+ PRPP) => UMP (module M00051, partly present)
(1) L-Glutamine => Carbamoyl phosphate. 2 ATP + L-Glutamine + HCO3- + H2O <=> 2 ADP + Orthophosphate + L-Glutamate + Carbamoyl phosphate (R00575, EC 6.3.5.5). Catalysed by carbamoyl-phosphate synthase large subunit: carB (J5O04_07740); carbamoyl-phosphate synthase small subunit: carA (J5O04_07735).
(2) Carbamoyl phosphate => N-Carbamoyl-L-aspartate. Carbamoyl phosphate + L-Aspartate <=> Orthophosphate + N-Carbamoyl-L-aspartate (R01397, EC 2.1.3.2). Catalysed by aspartate carbamoyltransferase catalytic subunit: J5O04_07725.
(3) N-Carbamoyl-L-aspartate <=> (S)-Dihydroorotate. (S)-Dihydroorotate + H2O <=> N-Carbamoyl-L-aspartate (R01993, EC 3.5.2.3). Catalysed by dihydroorotase: J5O04_07730.
(4) (S)-Dihydroorotate <=> Orotate. (S)-Dihydroorotate + Quinone <=> Orotate + Hydroquinone (R01868, EC 1.3.5.2). Catalysed by dihydroorotate dehydrogenase: J5O04_08120.
(5) Orotate + 5-Phospho-alpha-D-ribose 1-diphosphate <=> Orotidine 5'-phosphate. Orotidine 5'-phosphate + Diphosphate <=> Orotate + 5-Phospho-alpha-D-ribose 1-diphosphate (R01870, EC 2.4.2.10). Catalysed by orotate phosphoribosyltransferase: J5O04_00030.
(6) Orotidine 5'-phosphate => UMP. Orotidine 5'-phosphate <=> UMP + CO2 (R00965, EC 4.1.1.23). Catalysed by orotidine-5'-phosphate decarboxylase: pyrF (J5O04_07745).

## Pyrimidine ribonucleotide biosynthesis, UMP => UDP/UTP,CDP/CTP (module M00052, partly present)
(1) UMP <=> UDP. ATP + UMP <=> ADP + UDP (R00158, EC 2.7.4.22). Catalysed by uridylate kinase: J5O04_06780.
(2) UDP <=> UTP. ATP + UDP <=> ADP + UTP (R00156, EC 2.7.4.6). Catalysed by nucleoside-diphosphate kinase: ndk.
(3) UTP => CTP. Reaction R00571 or R00573. No gene is listed for this step.
(4) CTP <=> CDP. ATP + CDP <=> ADP + CTP (R00570, EC 2.7.4.6). Catalysed by nucleoside-diphosphate kinase: ndk.

## Further reactions
- 3-Ureidopropionate => beta-Alanine. 3-Ureidopropionate + H2O <=> beta-Alanine + CO2 + Ammonia (R00905, EC 3.5.1.6). Catalysed by beta-ureidopropionase / N-carbamoyl-L-amino-acid hydrolase: J5O04_10510, J5O04_10825.
- (R)-3-Ureidoisobutyrate => (R)-3-Amino-2-methylpropanoate. (R)-3-Ureidoisobutyrate + H2O <=> (R)-3-Amino-2-methylpropanoate + CO2 + Ammonia (R04666, EC 3.5.1.6). Catalysed by beta-ureidopropionase / N-carbamoyl-L-amino-acid hydrolase: J5O04_10510, J5O04_10825.
- Uracil => UMP. UMP + Diphosphate <=> Uracil + 5-Phospho-alpha-D-ribose 1-diphosphate (R00966, EC 2.4.2.9). Catalysed by uracil phosphoribosyltransferase: upp (J5O04_04215); pyrimidine operon attenuation protein / uracil phosphoribosyltransferase: pyrR (J5O04_07720).
- dUMP => dUDP. ATP + dUMP <=> ADP + dUDP (R02098, EC 2.7.4.9). Catalysed by dTMP kinase: J5O04_04595.
- Deoxyuridine <=> Uracil. Deoxyuridine + Orthophosphate <=> Uracil + 2-Deoxy-D-ribose 1-phosphate (R02484, EC 2.4.2.4). Catalysed by thymidine phosphorylase: J5O04_12155.
- Thymidine <=> Thymine + 2-Deoxy-D-ribose 1-phosphate. Thymidine + Orthophosphate <=> Thymine + 2-Deoxy-D-ribose 1-phosphate (R01570, EC 2.4.2.4). Catalysed by thymidine phosphorylase: J5O04_12155.
- dTTP => dTMP. dTTP + H2O <=> dTMP + Diphosphate (R11323, EC 3.6.1.-). Catalysed by nucleoside triphosphate pyrophosphatase: maf (J5O04_04315).
- UTP => UMP. UTP + H2O <=> UMP + Diphosphate (R00662, EC 3.6.1.-). Catalysed by nucleoside triphosphate pyrophosphatase: maf.
- UTP => dUTP. UTP + Formate <=> dUTP + CO2 + H2O (R11635, EC 1.1.98.6). Catalysed by ribonucleoside-triphosphate reductase (formate): J5O04_12450.
- CTP => CMP. CTP + H2O <=> CMP + Diphosphate (R00515, EC 3.6.1.-). Catalysed by nucleoside triphosphate pyrophosphatase: maf.
- CMP <=> CDP. ATP + CMP <=> ADP + CDP (R00512, EC 2.7.4.25). Catalysed by CMP/dCMP kinase: J5O04_08540.
- dCMP <=> dCDP. ATP + dCMP <=> ADP + dCDP (R01665, EC 2.7.4.25). Catalysed by CMP/dCMP kinase: J5O04_08540.
- 2'-Deoxy-5-hydroxymethylcytidine-5'-diphosphate => 2'-Deoxy-5-hydroxymethylcytidine-5'-triphosphate. 2'-Deoxy-5-hydroxymethylcytidine-5'-diphosphate + ATP <=> 2'-Deoxy-5-hydroxymethylcytidine-5'-triphosphate + ADP (R00139, EC 2.7.4.6). Catalysed by nucleoside-diphosphate kinase: ndk.
- Deoxycytidine => Deoxyuridine. Deoxycytidine + H2O <=> Deoxyuridine + Ammonia (R02485, EC 3.5.4.5). Catalysed by cytidine deaminase: J5O04_12160.
- dCTP => dUTP. dCTP + H2O <=> dUTP + Ammonia (R02325, EC 3.5.4.13). Catalysed by dCTP deaminase: J5O04_00235.
- Cytidine => Uridine. Cytidine + H2O <=> Uridine + Ammonia (R01878, EC 3.5.4.5). Catalysed by cytidine deaminase: J5O04_12160.
- CTP => dCTP. CTP + Formate <=> dCTP + CO2 + H2O (R11636, EC 1.1.98.6). Catalysed by ribonucleoside-triphosphate reductase (formate): J5O04_12450.

## Compounds on the reference map, across all species
UDP; DNA; RNA; CMP; CTP; L-Glutamine; UTP; Urea; beta-Alanine; UMP; Uracil; CDP; 5-Phospho-alpha-D-ribose 1-diphosphate; Carbamoyl phosphate; Thymine; Thymidine; 3-Oxopropanoate; dCMP; Orotate; Uridine; (S)-Dihydroorotate; dTDP; dTMP; dUMP; Cytosine; Malonate; 5,6-Dihydrouracil; N-Carbamoyl-L-aspartate; dCTP; dTTP; dUTP; Cytidine; Deoxyuridine; 2-Deoxy-D-ribose 1-phosphate; dCDP; Barbiturate; Deoxycytidine; 3',5'-Cyclic CMP; 3-Hydroxypropanoate; Orotidine 5'-phosphate; Pseudouridine 5'-phosphate; (R)-3-Amino-2-methylpropanoate; dUDP; 3'-UMP; Carbamate; Pseudouridine; Methylmalonate; 2',3'-Cyclic CMP; 2',3'-Cyclic UMP; 5-Methylcytosine; 3-Ureidopropionate; 5-Hydroxymethyldeoxycytidylate; 5-Methylbarbiturate; 3'-CMP; P1,P4-Bis(5'-uridyl) tetraphosphate; 2'-Deoxy-5-hydroxymethylcytidine-5'-diphosphate; 2'-Deoxy-5-hydroxymethylcytidine-5'-triphosphate; 3-Oxo-3-ureidopropanoate; (Z)-3-Ureidoacrylate peracid; (Z)-3-Peroxyaminoacrylate; Aminoacrylate; Ureidoacrylate; 3-Oxo-3-ureidoisobutyrate; (R)-5,6-Dihydrothymine; (R)-3-Ureidoisobutyrate; 3',5'-Cyclic UMP

## Modules complete in this genome
- Deoxyribonucleotide biosynthesis, ADP/GDP/CDP/UDP => dATP/dGTP/dCTP/dUTP (M00053)
- Pyrimidine deoxyribonucleotide biosynthesis, UDP => dTTP (M00938)

## Related pathways
- Pentose phosphate pathway; Arginine biosynthesis; Alanine, aspartate and glutamate metabolism; Valine, leucine and isoleucine degradation; beta-Alanine metabolism
